Organism: Rothia kristinae. Proteins placed by automatic annotation (unreviewed entries).

Member: purine-nucleoside phosphorylase (EC 2.4.2.1). Genes: AN277_0200865 (A0A199NVR0)
  a purine 2'-deoxy-D-ribonucleoside + phosphate = a purine nucleobase + 2-deoxy-alpha-D-ribose 1-phosphate [RHEA:36431]

Pathway: purine nucleoside salvage (purine metabolism) in Rothia kristinae.
